Quorum sensing - Floricoccus penangensis
KEGG pathway fpen02024
Organism: Floricoccus penangensis (Prokaryotes > Bacteria > Bacilli > Floricoccus)
Projected from a reference pathway through KEGG orthologs, so not all of it need apply to this organism.
Only part of this genome's gene assignments is listed here.
Class: Cellular Processes > Cellular community - prokaryotes

Interactions and regulation (reference wiring, genes placed by orthology)
- KIW23_09655 [agrC] activates KIW23_03145 [agrA] by phosphorylation.
- KIW23_03145 [agrA] induces expression of KIW23_03145 [agrA] and KIW23_09655 [agrC].

Genes
- trpE (KIW23_03280): anthranilate synthase component I [K01657; EC 4.1.3.27]
- KIW23_00735: ABC transporter ATP-binding protein [K01995]
- KIW23_00740: ABC transporter ATP-binding protein [K01996]
- KIW23_00725: branched-chain amino acid ABC transporter permease [K01997]
- KIW23_00730: branched-chain amino acid ABC transporter permease [K01998]
- KIW23_00720: ABC transporter substrate-binding protein [K01999]
- KIW23_02340: ABC transporter ATP-binding protein [K02031]
- KIW23_02345: ATP-binding cassette domain-containing protein [K02032]
- KIW23_02350: ABC transporter permease [K02033]
- KIW23_02355: ABC transporter permease [K02034]
- KIW23_02360: oligopeptide ABC transporter substrate-binding protein [K02035]
- KIW23_05415: oligopeptide ABC transporter substrate-binding protein [K02035]
- secA (KIW23_08800): preprotein translocase subunit SecA [K03070; EC 7.4.2.8]
- secE (KIW23_10385): preprotein translocase subunit SecE [K03073]
- secG (KIW23_03845): preprotein translocase subunit SecG [K03075]
- secY (KIW23_10250): preprotein translocase subunit SecY [K03076]
- ffh (KIW23_07170): signal recognition particle subunit SRP54 [K03106; EC 3.6.5.4]
- ftsY (KIW23_01285): fused signal recognition particle receptor [K03110]
- yajC (KIW23_00960): preprotein translocase subunit YajC [K03210]
- KIW23_09375: membrane protein insertase YidC [K03217]
- KIW23_09655: GHKL domain-containing protein [K07706; EC 2.7.13.3]
- KIW23_03145: LytTR family DNA-binding domain-containing protein [K07707]
- KIW23_00090: ATP-binding cassette domain-containing protein [K10823]
- KIW23_00065: peptide ABC transporter substrate-binding protein [K15580]
- KIW23_00070: peptide ABC transporter substrate-binding protein [K15580]
- KIW23_00075: ABC transporter permease [K15581]
- KIW23_00080: ABC transporter permease [K15582]
- KIW23_00085: ABC transporter ATP-binding protein [K15583]
- KIW23_09985: lantibiotic protection ABC transporter ATP-binding subunit [K20490]
- KIW23_09980: lantibiotic immunity ABC transporter MutE/EpiE family permease subunit [K20491]
- KIW23_09975: hypothetical protein [K20492]
